Ubiquinone and other terpenoid-quinone biosynthesis - Pseudoxanthomonas japonensis
KEGG pathway pjp00130
Organism: Pseudoxanthomonas japonensis (Prokaryotes > Bacteria > other Gammaproteobacteria > Pseudoxanthomonas)
Projected from a reference pathway through KEGG orthologs, so not all of it need apply to this organism.
Only part of this genome's gene assignments is listed here.
Class: Metabolism > Metabolism of cofactors and vitamins

Ubiquinone biosynthesis, O2-independent, prokaryotes, chorismate (+ polyprenyl-PP) => ubiquinol (module M00989, partly present)
(1) Chorismate <=> 4-Hydroxybenzoate. Reaction R01302.
(2) 4-Hydroxybenzoate + all-trans-Polyprenyl diphosphate => 4-Hydroxy-3-polyprenylbenzoate. all-trans-Polyprenyl diphosphate + 4-Hydroxybenzoate <=> 4-Hydroxy-3-polyprenylbenzoate + Diphosphate (R05000, EC 2.5.1.39). Catalysed by 4-hydroxybenzoate polyprenyltransferase: ubiA (LAG73_18300).
(3) 4-Hydroxy-3-polyprenylbenzoate => 2-Polyprenylphenol. 2-Polyprenylphenol + CO2 <=> 4-Hydroxy-3-polyprenylbenzoate (R04985, EC 4.1.1.98). Catalysed by 4-hydroxy-3-polyprenylbenzoate decarboxylase: LAG73_07820.
(4) 2-Polyprenylphenol => 2-Polyprenyl-6-hydroxyphenol. 2-Polyprenylphenol + Prephenate + Acceptor <=> 2-Polyprenyl-6-hydroxyphenol + Phenylpyruvate + CO2 + Reduced acceptor (R13439, EC 1.97.1.15). Catalysed by 2-(all-trans-polyprenyl)phenol 6-hydroxylase (prephenate) UbiU: LAG73_07815; 2-(all-trans-polyprenyl)phenol 6-hydroxylase (prephenate) UbiV: LAG73_07810.
(5) 2-Polyprenyl-6-hydroxyphenol => 2-Polyprenyl-6-methoxyphenol. 2-Polyprenyl-6-hydroxyphenol + S-Adenosyl-L-methionine <=> 2-Polyprenyl-6-methoxyphenol + S-Adenosyl-L-homocysteine (R08769, EC 2.1.1.222). Catalysed by 2-polyprenyl-6-hydroxyphenyl methylase / 3-demethylubiquinone-9 3-methyltransferase: ubiG (LAG73_09700).
(6) 2-Polyprenyl-6-methoxyphenol => 2-Methoxy-6-all-trans-polyprenyl-1,4-benzoquinol. 2-Polyprenyl-6-methoxyphenol + Prephenate + Acceptor <=> 2-Methoxy-6-all-trans-polyprenyl-1,4-benzoquinol + Phenylpyruvate + CO2 + Reduced acceptor (R13440, EC 1.97.1.15). Catalysed by 2-(all-trans-polyprenyl)phenol 6-hydroxylase (prephenate) UbiU: LAG73_07815; 2-(all-trans-polyprenyl)phenol 6-hydroxylase (prephenate) UbiV: LAG73_07810.
(7) 2-Methoxy-6-all-trans-polyprenyl-1,4-benzoquinol => 5-Methoxy-2-methyl-3-(all-trans-polyprenyl)benzene-1,4-diol. S-Adenosyl-L-methionine + 2-Methoxy-6-all-trans-polyprenyl-1,4-benzoquinol <=> S-Adenosyl-L-homocysteine + 5-Methoxy-2-methyl-3-(all-trans-polyprenyl)benzene-1,4-diol (R09737, EC 2.1.1.201). Catalysed by demethylmenaquinone methyltransferase / 2-methoxy-6-polyprenyl-1,4-benzoquinol methylase: ubiE (LAG73_15170).
(8) 5-Methoxy-2-methyl-3-(all-trans-polyprenyl)benzene-1,4-diol => 3-Demethylubiquinol. 5-Methoxy-2-methyl-3-(all-trans-polyprenyl)benzene-1,4-diol + Prephenate + Acceptor <=> 3-Demethylubiquinol + Phenylpyruvate + CO2 + Reduced acceptor (R13441, EC 1.97.1.15). Catalysed by 2-(all-trans-polyprenyl)phenol 6-hydroxylase (prephenate) UbiU: LAG73_07815; 2-(all-trans-polyprenyl)phenol 6-hydroxylase (prephenate) UbiV: LAG73_07810.
(9) 3-Demethylubiquinol => Ubiquinol. S-Adenosyl-L-methionine + 3-Demethylubiquinol <=> S-Adenosyl-L-homocysteine + Ubiquinol (R12657, EC 2.1.1.64). Catalysed by 2-polyprenyl-6-hydroxyphenyl methylase / 3-demethylubiquinone-9 3-methyltransferase: ubiG.

Ubiquinone biosynthesis, prokaryotes, chorismate (+ polyprenyl-PP) => ubiquinol (module M00117, partly present)
(1) Chorismate <=> 4-Hydroxybenzoate. Reaction R01302.
(2) 4-Hydroxybenzoate + all-trans-Polyprenyl diphosphate => 4-Hydroxy-3-polyprenylbenzoate. Reaction R05000 (ubiA), as in step 2 of module M00989.
(3) 4-Hydroxy-3-polyprenylbenzoate => 2-Polyprenylphenol. Reaction R04985 (LAG73_07820), as in step 3 of module M00989.
(4) 2-Polyprenylphenol => 2-Polyprenyl-6-hydroxyphenol. Reaction R08768.
(5) 2-Polyprenyl-6-hydroxyphenol => 2-Polyprenyl-6-methoxyphenol. Reaction R08769 (ubiG), as in step 5 of module M00989.
(6) 2-Polyprenyl-6-methoxyphenol => 2-Methoxy-6-all-trans-polyprenyl-1,4-benzoquinol. 2-Polyprenyl-6-methoxyphenol + Oxygen <=> 2-Methoxy-6-all-trans-polyprenyl-1,4-benzoquinol + H2O (R12658, EC 1.14.13.-). Catalysed by 2-octaprenyl-6-methoxyphenol hydroxylase: ubiH (LAG73_13070).
(7) 2-Methoxy-6-all-trans-polyprenyl-1,4-benzoquinol => 5-Methoxy-2-methyl-3-(all-trans-polyprenyl)benzene-1,4-diol. Reaction R09737 (ubiE), as in step 7 of module M00989.
(8) 5-Methoxy-2-methyl-3-(all-trans-polyprenyl)benzene-1,4-diol => 3-Demethylubiquinol. 5-Methoxy-2-methyl-3-(all-trans-polyprenyl)benzene-1,4-diol + Reduced acceptor + Oxygen <=> 3-Demethylubiquinol + Acceptor + H2O (R12067, EC 1.14.99.60). Catalysed by 3-demethoxyubiquinol 3-hydroxylase: LAG73_13065; 3-demethoxyubiquinol 3-hydroxylase: coq7 (LAG73_14265).
(9) 3-Demethylubiquinol => Ubiquinol. Reaction R12657 (ubiG), as in step 9 of module M00989.

Further reactions
- 1,4-Dihydroxy-2-naphthoyl-CoA => 1,4-Dihydroxy-2-naphthoate. 1,4-Dihydroxy-2-naphthoyl-CoA + H2O <=> 1,4-Dihydroxy-2-naphthoate + CoA (R07262, EC 3.1.2.28). Catalysed by 1,4-dihydroxy-2-naphthoyl-CoA hydrolase: LAG73_18455.
- Demethylmenaquinol => Menaquinol. Demethylmenaquinol + S-Adenosyl-L-methionine <=> Menaquinol + S-Adenosyl-L-homocysteine (R09736, EC 2.1.1.163). Catalysed by demethylmenaquinone methyltransferase / 2-methoxy-6-polyprenyl-1,4-benzoquinol methylase: ubiE.
- Phylloquinone => Phylloquinol. Phylloquinone + NADH + H+ <=> Phylloquinol + NAD+ (R03816, EC 1.6.5.2). Catalysed by NAD(P)H dehydrogenase (quinone): LAG73_13230; NAD(P)H dehydrogenase (quinone): wrbA (LAG73_01315), wrbA (LAG73_12850).
- Links 2-Polyprenyl-3-methyl-6-methoxy-1,4-benzoquinone and 2-Polyprenyl-3-methyl-5-hydroxy-6-methoxy-1,4-benzoquinone. 2-Polyprenyl-3-methyl-6-methoxy-1,4-benzoquinone + Reduced acceptor + Oxygen <=> 2-Polyprenyl-3-methyl-5-hydroxy-6-methoxy-1,4-benzoquinone + Acceptor + H2O (R08775, EC 1.14.13.-). Catalysed by 3-demethoxyubiquinol 3-hydroxylase: LAG73_13065; 3-demethoxyubiquinol 3-hydroxylase: coq7.
- Menaquinone => Menaquinol. Menaquinone + H+ + NADH <=> Menaquinol + NAD+ (R02964, EC 1.6.5.2). Catalysed by NAD(P)H dehydrogenase (quinone): LAG73_13230; NAD(P)H dehydrogenase (quinone): wrbA.
- 3-(4-Hydroxyphenyl)pyruvate => Homogentisate. 3-(4-Hydroxyphenyl)pyruvate + Oxygen <=> Homogentisate + CO2 (R02521, EC 1.13.11.27). Catalysed by 4-hydroxyphenylpyruvate dioxygenase: hppD (LAG73_14405).
- 2-Polyprenyl-6-methoxyphenol + Oxygen <=> 2-Polyprenyl-6-methoxy-1,4-benzoquinone + H2O (R08773, EC 1.14.13.-). Catalysed by 2-octaprenyl-6-methoxyphenol hydroxylase: ubiH.
- 2-Polyprenyl-6-methoxy-1,4-benzoquinone + S-Adenosyl-L-methionine <=> 2-Polyprenyl-3-methyl-6-methoxy-1,4-benzoquinone + S-Adenosyl-L-homocysteine (R08774). Catalysed by demethylmenaquinone methyltransferase / 2-methoxy-6-polyprenyl-1,4-benzoquinol methylase: ubiE.
